Coenzyme F420 biosynthesis in Halomonas organivorans

Class: Cofactor biosynthesis. Proteins placed by automatic annotation (unreviewed entries).

Member: 3-phospho-D-glycerate guanylyltransferase (EC 2.7.7.106). Genes: fbiD (FHR96_002517, A0A7W5BZ09)
  (2R)-3-phosphoglycerate + GTP + H(+) = 3-[(R)-glyceryl]-diphospho-5'-guanosine + diphosphate [RHEA:63440]
